IMP biosynthesis via salvage pathway in Mycobacterium palustre

Class: Purine metabolism. Proteins placed by automatic annotation (unreviewed entries).

Sub-pathway: IMP from hypoxanthine
Step 1 of 1: hypoxanthine phosphoribosyltransferase (EC 2.4.2.8). Genes: AWC19_00325 (A0A1X1ZFT6)
  GMP + diphosphate = guanine + 5-phospho-alpha-D-ribose 1-diphosphate [RHEA:25424]
  IMP + diphosphate = hypoxanthine + 5-phospho-alpha-D-ribose 1-diphosphate [RHEA:17973]
